# Redox homeostasis > ascorbate-based redox regulation > ascorbate peroxidase (APX)

Organism: Ananas comosus
Source: MapMan bin assignment (PLAZA 5.0)

Genes assigned to this bin (9):
LOC109727824, Aco011020, Aco010379, Aco000471, LOC109724021, LOC109726514, Aco010380, Aco003278, Aco009360

Identifier: 10.5.1
Parent bin: Redox homeostasis > ascorbate-based redox regulation
